Polysaccharide Lyase family PL6_3
=================================

CAZy family.
Mechanism: b-elimination
3D Structure Status: parallel β-helix

Activities (name, then the residues and bonds around the reacting bond, then the reactant):
EC 4.2.2.3: endo-b-D-mannuronate-alginate lyase bDManpA 1,4 bDManpA 1,4 bDManpA 1,4 bDManpA
EC 4.2.2.11: guluronate-specific alginate lyase aLGulpA 1,4 aLGulpA 1,4 aLGulpA 1,4 aLGulpA
EC 4.2.2.-: endo-polyMG-alginate lyase aLGulpA 1,4 bDManpA 1,4 aLGulpA 1,4 bDManpA
EC 4.2.2.-: endo-polyGM-alginate lyase bDManpA 1,4 aLGulpA 1,4 bDManpA 1,4 aLGulpA
Characterized enzymes:
poly-(MG)-lyase / MG-specific alginate lyase (MASE_04180), EC 4.2.2.-, 4.2.2.- - Alteromonas macleodii ATCC 27126; GenBank AFS36385.1
alginate lyase (AlyM2; JFJ09_15340), EC 4.2.2.3, 4.2.2.11 - Pseudoalteromonas arctica M9; GenBank MBZ2193579.1